Fatty Acid Metabolism in Glycomyces arizonensis DSM 44726
Subsystem of EMBL GEMs Glycomyces arizonensis DSM 44726, a genome-scale metabolic model of Glycomyces arizonensis DSM 44726. It holds 4 reactions and 1 gene.
The model file names no subsystems; reactions are grouped by the subsystem or pathway that their identifiers have in BiGG, VMH, KEGG or MetaCyc, so a group may be only a fragment of its pathway.

reaction | equation | compartment | EC | gene rule | PMID
Fatty acid synthase  n C140 | Dodecanoate (n-C12:0) + 3 H+ + Malonyl-CoA + 2 Nicotinamide adenine dinucleotide phosphate - reduced => CO2 + Coenzyme A + H2O + 2 Nicotinamide adenine dinucleotide phosphate + Tetradecanoate (n-C14:0) | cytosol | 2.3.1.85 | WP_026924916.1 | -
Fatty acid oxidation (tetradecanoate) | ATP + 7 Coenzyme A + 6 Flavin adenine dinucleotide oxidized + 6 H2O + 6 Nicotinamide adenine dinucleotide + Tetradecanoate (n-C14:0) => 7 Acetyl-CoA + AMP + 6 Flavin adenine dinucleotide reduced + 6 H+ + 6 Nicotinamide adenine dinucleotide - reduced + Diphosphate | cytosol | - | - | -
Fatty acid synthase  n C180 | 3 H+ + Hexadecanoate (n-C16:0) + Malonyl-CoA + 2 Nicotinamide adenine dinucleotide phosphate - reduced => CO2 + Coenzyme A + H2O + 2 Nicotinamide adenine dinucleotide phosphate + Octadecanoate (n-C18:0) | cytosol | 2.3.1.85 | - | -
FAS200 | 3 H+ + Malonyl-CoA + 2 Nicotinamide adenine dinucleotide phosphate - reduced + Octadecanoate (n-C18:0) => CO2 + Coenzyme A + H2O + 2 Nicotinamide adenine dinucleotide phosphate + Arachidic acid | cytosol | - | - | -